One subsystem of ecMitoYeast_batch_w_carriers (mitoYeast-GEM), a genome-scale metabolic model of Saccharomyces cerevisiae S288C: 66 reactions and 25 genes.

1. deoxyribokinase (No1)
   2-deoxy-D-ribose + ATP + 2.7233e-05 holo_prot_P25332 => 2-deoxy-D-ribose 5-phosphate + ADP + H+  (cytoplasm)
   Genes: RBK1 [YCR036W]

2. ribokinase (No1)
   ATP + D-ribose + 2.572e-05 holo_prot_P25332 => ADP + H+ + ribose-5-phosphate  (cytoplasm)
   Genes: RBK1 [YCR036W]

3. phosphoribosylpyrophosphate synthetase (arm)
   ATP + ribose-5-phosphate => pmet_r_0916  (cytoplasm)
   Genes: (PRS1 [YKL181W] and PRS2 [YER099C]) or (PRS1 [YKL181W] and PRS3 [YHL011C]) or (PRS1 [YKL181W] and PRS4 [YBL068W]) or (PRS2 [YER099C] and PRS5 [YOL061W]) or (PRS4 [YBL068W] and PRS5 [YOL061W])

4. phosphoribosylpyrophosphate synthetase (No1)
   0.00042088 holo_prot_P32895 + 0.00042088 holo_prot_P38620 + pmet_r_0916 => AMP + H+ + PRPP  (cytoplasm)
   Genes: PRS1 [YKL181W] and PRS2 [YER099C]

5. phosphoribosylpyrophosphate synthetase (No2)
   0.00042088 holo_prot_P32895 + 0.00042088 holo_prot_P38689 + pmet_r_0916 => AMP + H+ + PRPP  (cytoplasm)
   Genes: PRS1 [YKL181W] and PRS3 [YHL011C]

6. phosphoribosylpyrophosphate synthetase (No3)
   0.00042088 holo_prot_P32895 + 0.00042088 holo_prot_P38063 + pmet_r_0916 => AMP + H+ + PRPP  (cytoplasm)
   Genes: PRS1 [YKL181W] and PRS4 [YBL068W]

7. phosphoribosylpyrophosphate synthetase (No4)
   0.00042088 holo_prot_P38620 + 0.00042088 holo_prot_Q12265 + pmet_r_0916 => AMP + H+ + PRPP  (cytoplasm)
   Genes: PRS2 [YER099C] and PRS5 [YOL061W]

8. phosphoribosylpyrophosphate synthetase (No5)
   0.00042088 holo_prot_P38063 + 0.00042088 holo_prot_Q12265 + pmet_r_0916 => AMP + H+ + PRPP  (cytoplasm)
   Genes: PRS4 [YBL068W] and PRS5 [YOL061W]

9. transketolase 1 (arm)
   D-xylulose 5-phosphate + ribose-5-phosphate => pmet_r_1049  (cytoplasm)
   Genes: TKL2 [YBR117C] or TKL1 [YPR074C]

10. transketolase 1 (No1)
   4.0258e-06 holo_prot_P33315 + pmet_r_1049 => glyceraldehyde 3-phosphate + sedoheptulose 7-phosphate  (cytoplasm)
   Genes: TKL2 [YBR117C]

11. transaldolase (arm)
   glyceraldehyde 3-phosphate + sedoheptulose 7-phosphate => pmet_r_1048  (cytoplasm)
   Genes: NQM1 [YGR043C] or TAL1 [YLR354C]

12. transaldolase (No1)
   2.1368e-05 holo_prot_P53228 + pmet_r_1048 => D-erythrose 4-phosphate + D-fructose 6-phosphate  (cytoplasm)
   Genes: NQM1 [YGR043C]

13. transketolase 2 (arm)
   D-erythrose 4-phosphate + D-xylulose 5-phosphate => pmet_r_1050  (cytoplasm)
   Genes: TKL2 [YBR117C] or TKL1 [YPR074C]

14. transketolase 2 (No1)
   4.0258e-06 holo_prot_P33315 + pmet_r_1050 => D-fructose 6-phosphate + glyceraldehyde 3-phosphate  (cytoplasm)
   Genes: TKL2 [YBR117C]

15. phosphofructokinase (arm)
   ATP + D-fructose 6-phosphate => pmet_r_0886  (cytoplasm)
   Genes: PFK2 [YMR205C] or (PFK1 [YGR240C] and PFK2 [YMR205C])

16. phosphofructokinase (No1)
   7.7809e-07 holo_prot_P16862 + pmet_r_0886 => ADP + D-fructose 1,6-bisphosphate + H+  (cytoplasm)
   Genes: PFK2 [YMR205C]

17. fructose-bisphosphatase (No1)
   D-fructose 1,6-bisphosphate + H2O + 3.9853e-06 holo_prot_P09201 => D-fructose 6-phosphate + phosphate  (cytoplasm)
   Genes: FBP1 [YLR377C]

18. glucose-6-phosphate isomerase (reversible) (No1)
   D-fructose 6-phosphate + 4.0552e-07 holo_prot_P12709 => D-glucose 6-phosphate  (cytoplasm)
   Genes: PGI1 [YBR196C]

19. glucose 6-phosphate dehydrogenase (No1)
   D-glucose 6-phosphate + NADP(+) + 4.3897e-07 holo_prot_P11412 => 6-O-phosphono-D-glucono-1,5-lactone + H+ + NADPH  (cytoplasm)
   Genes: ZWF1 [YNL241C]

20. 6-phosphogluconolactonase (arm)
   6-O-phosphono-D-glucono-1,5-lactone + H2O => pmet_r_0091  (cytoplasm)
   Genes: SOL4 [YGR248W] or SOL3 [YHR163W]

21. 6-phosphogluconolactonase (No1)
   2.7778e-05 holo_prot_P53315 + pmet_r_0091 => 6-phospho-D-gluconate + H+  (cytoplasm)
   Genes: SOL4 [YGR248W]

22. phosphogluconate dehydrogenase (arm)
   6-phospho-D-gluconate + NADP(+) => pmet_r_0889  (cytoplasm)
   Genes: GND2 [YGR256W] or GND1 [YHR183W]

23. phosphogluconate dehydrogenase (No1)
   7.6313e-06 holo_prot_P53319 + pmet_r_0889 => CO2 + D-ribulose 5-phosphate + NADPH  (cytoplasm)
   Genes: GND2 [YGR256W]

24. ribose-5-phosphate isomerase (No1)
   D-ribulose 5-phosphate + 2.8935e-05 holo_prot_Q12189 => ribose-5-phosphate  (cytoplasm)
   Genes: RKI1 [YOR095C]

25. phosphopentomutase (reversible) (arm)
   ribose-5-phosphate => pmet_r_0907_REV  (cytoplasm)
   Genes: PGM1 [YKL127W] or PGM2 [YMR105C] or PRM15 [YMR278W]

26. phosphopentomutase (reversible) (No1)
   1.292e-06 holo_prot_P33401 + pmet_r_0907_REV => alpha-D-ribose 1-phosphate(2-)  (cytoplasm)
   Genes: PGM1 [YKL127W]

27. phosphopentomutase (arm)
   alpha-D-ribose 1-phosphate(2-) => pmet_r_0907  (cytoplasm)
   Genes: PGM1 [YKL127W] or PGM2 [YMR105C] or PRM15 [YMR278W]

28. phosphopentomutase (No1)
   1.292e-06 holo_prot_P33401 + pmet_r_0907 => ribose-5-phosphate  (cytoplasm)
   Genes: PGM1 [YKL127W]

29. ribose-5-phosphate isomerase (reversible) (No1)
   ribose-5-phosphate + 2.8935e-05 holo_prot_Q12189 => D-ribulose 5-phosphate  (cytoplasm)
   Genes: RKI1 [YOR095C]

30. ribulose 5-phosphate 3-epimerase (No1)
   D-ribulose 5-phosphate + 2.4474e-06 holo_prot_P46969 => D-xylulose 5-phosphate  (cytoplasm)
   Genes: RPE1 [YJL121C]

31. ribulose 5-phosphate 3-epimerase (reversible) (No1)
   D-xylulose 5-phosphate + 2.4474e-06 holo_prot_P46969 => D-ribulose 5-phosphate  (cytoplasm)
   Genes: RPE1 [YJL121C]

32. phosphopentomutase (No2)
   1.292e-06 holo_prot_P37012 + pmet_r_0907 => ribose-5-phosphate  (cytoplasm)
   Genes: PGM2 [YMR105C]

33. phosphopentomutase (No3)
   1.6057e-06 holo_prot_Q03262 + pmet_r_0907 => ribose-5-phosphate  (cytoplasm)
   Genes: PRM15 [YMR278W]

34. phosphopentomutase (reversible) (No2)
   1.292e-06 holo_prot_P37012 + pmet_r_0907_REV => alpha-D-ribose 1-phosphate(2-)  (cytoplasm)
   Genes: PGM2 [YMR105C]

35. phosphopentomutase (reversible) (No3)
   1.6057e-06 holo_prot_Q03262 + pmet_r_0907_REV => alpha-D-ribose 1-phosphate(2-)  (cytoplasm)
   Genes: PRM15 [YMR278W]

36. phosphogluconate dehydrogenase (No2)
   7.6313e-06 holo_prot_P38720 + pmet_r_0889 => CO2 + D-ribulose 5-phosphate + NADPH  (cytoplasm)
   Genes: GND1 [YHR183W]

37. 6-phosphogluconolactonase (No2)
   2.7778e-05 holo_prot_P38858 + pmet_r_0091 => 6-phospho-D-gluconate + H+  (cytoplasm)
   Genes: SOL3 [YHR163W]

38. glucose-6-phosphate isomerase (No1)
   D-glucose 6-phosphate + 4.0552e-07 holo_prot_P12709 => D-fructose 6-phosphate  (cytoplasm)
   Genes: PGI1 [YBR196C]

39. transaldolase (reversible) (arm)
   D-erythrose 4-phosphate + D-fructose 6-phosphate => pmet_r_1048_REV  (cytoplasm)
   Genes: NQM1 [YGR043C] or TAL1 [YLR354C] Closed in the default model.

40. transaldolase (reversible) (No1)
   1.213e-05 holo_prot_P53228 + pmet_r_1048_REV => glyceraldehyde 3-phosphate + sedoheptulose 7-phosphate  (cytoplasm)
   Genes: NQM1 [YGR043C]

41. fructose-bisphosphate aldolase (reversible) (No1)
   dihydroxyacetone phosphate + glyceraldehyde 3-phosphate + 8.547e-06 holo_prot_P14540 => D-fructose 1,6-bisphosphate  (cytoplasm)
   Genes: FBA1 [YKL060C]

42. fructose-bisphosphate aldolase (No1)
   D-fructose 1,6-bisphosphate + 8.547e-06 holo_prot_P14540 => dihydroxyacetone phosphate + glyceraldehyde 3-phosphate  (cytoplasm)
   Genes: FBA1 [YKL060C]

43. D-fructose 1-phosphate D-glyceraldehyde-3-phosphate-lyase (reversible) (No1)
   D-glyceraldehyde + dihydroxyacetone phosphate => D-fructose 1-phosphate  (cytoplasm)
   Genes: FBA1 [YKL060C]

44. D-fructose 1-phosphate D-glyceraldehyde-3-phosphate-lyase (No1)
   D-fructose 1-phosphate => D-glyceraldehyde + dihydroxyacetone phosphate  (cytoplasm)
   Genes: FBA1 [YKL060C]

45. sedoheptulose 1,7-bisphosphate D-glyceraldehyde-3-phosphate-lyase (reversible) (No1)
   D-erythrose 4-phosphate + dihydroxyacetone phosphate => sedoheptulose 1,7-bisphosphate  (cytoplasm)
   Genes: FBA1 [YKL060C]

46. sedoheptulose 1,7-bisphosphate D-glyceraldehyde-3-phosphate-lyase (No1)
   sedoheptulose 1,7-bisphosphate => D-erythrose 4-phosphate + dihydroxyacetone phosphate  (cytoplasm)
   Genes: FBA1 [YKL060C]

47. transketolase 1 (reversible) (arm)
   glyceraldehyde 3-phosphate + sedoheptulose 7-phosphate => pmet_r_1049_REV  (cytoplasm)
   Genes: TKL2 [YBR117C] or TKL1 [YPR074C]

48. transketolase 1 (reversible) (No1)
   4.0258e-06 holo_prot_P33315 + pmet_r_1049_REV => D-xylulose 5-phosphate + ribose-5-phosphate  (cytoplasm)
   Genes: TKL2 [YBR117C]

49. transketolase 1 (reversible) (No2)
   4.0258e-06 holo_prot_P23254 + pmet_r_1049_REV => D-xylulose 5-phosphate + ribose-5-phosphate  (cytoplasm)
   Genes: TKL1 [YPR074C]

50. transketolase 2 (reversible) (arm)
   D-fructose 6-phosphate + glyceraldehyde 3-phosphate => pmet_r_1050_REV  (cytoplasm)
   Genes: TKL2 [YBR117C] or TKL1 [YPR074C]

51. transketolase 2 (reversible) (No1)
   4.0258e-06 holo_prot_P33315 + pmet_r_1050_REV => D-erythrose 4-phosphate + D-xylulose 5-phosphate  (cytoplasm)
   Genes: TKL2 [YBR117C]

52. transketolase 2 (reversible) (No2)
   4.0258e-06 holo_prot_P23254 + pmet_r_1050_REV => D-erythrose 4-phosphate + D-xylulose 5-phosphate  (cytoplasm)
   Genes: TKL1 [YPR074C]

53. phosphofructokinase (s7p) (arm)
   ATP + sedoheptulose 7-phosphate => pmet_r_0887  (cytoplasm)
   Genes: PFK2 [YMR205C] or (PFK1 [YGR240C] and PFK2 [YMR205C])

54. phosphofructokinase (s7p) (No1)
   7.7809e-07 holo_prot_P16862 + pmet_r_0887 => ADP + H+ + sedoheptulose 1,7-bisphosphate  (cytoplasm)
   Genes: PFK2 [YMR205C]

55. phosphofructokinase (s7p) (No2)
   4.3268e-07 holo_prot_P16861 + 4.3268e-07 holo_prot_P16862 + pmet_r_0887 => ADP + H+ + sedoheptulose 1,7-bisphosphate  (cytoplasm)
   Genes: PFK1 [YGR240C] and PFK2 [YMR205C]

56. transaldolase (reversible) (No2)
   3.7037e-06 holo_prot_P15019 + pmet_r_1048_REV => glyceraldehyde 3-phosphate + sedoheptulose 7-phosphate  (cytoplasm)
   Genes: TAL1 [YLR354C]

57. phosphoglucomutase (arm)
   D-glucose 6-phosphate => pmet_r_0888  (cytoplasm)
   Genes: PGM2 [YMR105C] or PGM1 [YKL127W]

58. phosphoglucomutase (No1)
   1.292e-06 holo_prot_P37012 + pmet_r_0888 => D-glucose 1-phosphate  (cytoplasm)
   Genes: PGM2 [YMR105C]

59. phosphoglucomutase (reversible) (arm)
   D-glucose 1-phosphate => pmet_r_0888_REV  (cytoplasm)
   Genes: PGM2 [YMR105C] or PGM1 [YKL127W]

60. phosphoglucomutase (reversible) (No1)
   1.292e-06 holo_prot_P37012 + pmet_r_0888_REV => D-glucose 6-phosphate  (cytoplasm)
   Genes: PGM2 [YMR105C]

61. phosphoglucomutase (reversible) (No2)
   1.292e-06 holo_prot_P33401 + pmet_r_0888_REV => D-glucose 6-phosphate  (cytoplasm)
   Genes: PGM1 [YKL127W]

62. phosphoglucomutase (No2)
   1.292e-06 holo_prot_P33401 + pmet_r_0888 => D-glucose 1-phosphate  (cytoplasm)
   Genes: PGM1 [YKL127W]

63. phosphofructokinase (No2)
   4.3268e-07 holo_prot_P16861 + 4.3268e-07 holo_prot_P16862 + pmet_r_0886 => ADP + D-fructose 1,6-bisphosphate + H+  (cytoplasm)
   Genes: PFK1 [YGR240C] and PFK2 [YMR205C]

64. transketolase 2 (No2)
   4.0258e-06 holo_prot_P23254 + pmet_r_1050 => D-fructose 6-phosphate + glyceraldehyde 3-phosphate  (cytoplasm)
   Genes: TKL1 [YPR074C]

65. transaldolase (No2)
   7.8027e-06 holo_prot_P15019 + pmet_r_1048 => D-erythrose 4-phosphate + D-fructose 6-phosphate  (cytoplasm)
   Genes: TAL1 [YLR354C]

66. transketolase 1 (No2)
   4.0258e-06 holo_prot_P23254 + pmet_r_1049 => glyceraldehyde 3-phosphate + sedoheptulose 7-phosphate  (cytoplasm)
   Genes: TKL1 [YPR074C]

Genes: SOL4, SOL3, FBA1, RBK1, FBP1, ZWF1, PGI1, PFK2, PFK1, PGM2, PGM1, GND2, GND1, PRM15, PRS1, PRS2, PRS3, PRS4, PRS5, RKI1, RPE1, NQM1, TAL1, TKL2, TKL1

Subsystem: Pentose phosphate pathway